Organism: Nonomuraea terrae. Proteins placed by automatic annotation (unreviewed entries).

Sub-pathway: 3,4-dihydroxybenzoate from 3-dehydroquinate
Step 2 of 2: 3-dehydroshikimate dehydratase (EC 4.2.1.118). Genes: E1286_07490 (A0A4R4Z519)
  3-dehydroshikimate = 3,4-dihydroxybenzoate + H2O [RHEA:24848]

Pathway: 3,4-dihydroxybenzoate biosynthesis (aromatic compound metabolism) in Nonomuraea terrae.
